Hydrogen sulfide biosynthesis in Rhizorhapis suberifaciens

Class: Sulfur metabolism. Proteins placed by automatic annotation (unreviewed entries).

Sub-pathway: sulfite from sulfate
Step 1 of 3: sulfate adenylyltransferase (EC 2.7.7.4); adenylyl-sulfate kinase (EC 2.7.1.25). Genes: cysC (HNQ99_003139, A0A840HXT3)
  sulfate + ATP + H(+) = adenosine 5'-phosphosulfate + diphosphate [RHEA:18133]
  adenosine 5'-phosphosulfate + ATP = 3'-phosphoadenylyl sulfate + ADP + H(+) [RHEA:24152]
